Clusters of the STRING functional association network
Organism: Ooceraea biroi

Ubiquitin-dependent protein catabolic process via the N-end rule pathway, and HECT domain: X777_02017 (E3 ubiquitin-protein ligase); X777_11332 (Uncharacterized protein); X777_10393 (HECT domain-containing protein); X777_09894 (Putative E3 ubiquitin-protein ligase TRIP12); X777_09646 (Protein purity of essence); DMN91_006605 (E3 ubiquitin-protein ligase KCMF1); DMN91_006968 (Ubiquitin-protein ligase E3C); X777_02914 (E3 ubiquitin-protein ligase UBR4); X777_02751 (E3 ubiquitin-protein ligase); DMN91_000107 (Protein N-terminal glutamine amidohydrolase); X777_02749 (E3 ubiquitin-protein ligase); X777_01946 (E3 ubiquitin-protein ligase HUWE1); X777_17030 (E3 ubiquitin-protein ligase HUWE1); X777_08367 (E3 ubiquitin-protein ligase HECTD1); X777_09363 (Arginyl-tRNA--protein transferase 1); DMN91_012644 (Protein N-terminal asparagine amidohydrolase)
Mixed, incl. Negative regulation of response to cytokine stimulus, and Drought induced 19 protein type, zinc-binding domain: X777_11332 (Uncharacterized protein); X777_09646 (Protein purity of essence); DMN91_006605 (E3 ubiquitin-protein ligase KCMF1); X777_02914 (E3 ubiquitin-protein ligase UBR4); X777_01946 (E3 ubiquitin-protein ligase HUWE1); X777_17030 (E3 ubiquitin-protein ligase HUWE1)
Ubiquitin-dependent protein catabolic process via the N-end rule pathway, and E3 ubiquitin-protein ligase HECTD1/TRIP12-like: X777_02751 (E3 ubiquitin-protein ligase); DMN91_000107 (Protein N-terminal glutamine amidohydrolase); X777_02749 (E3 ubiquitin-protein ligase); X777_08367 (E3 ubiquitin-protein ligase HECTD1); X777_09363 (Arginyl-tRNA--protein transferase 1); DMN91_012644 (Protein N-terminal asparagine amidohydrolase)
Mixed, incl. RQC complex, and Protein ufmylation: X777_15574 (E3 ubiquitin-protein ligase listerin); X777_13266 (Ubiquitin-like modifier-activating enzyme); DMN91_012808 (Hexosyltransferase); X777_11015 (CDK5RAP3-like protein); DMN91_000628 (Transcription factor); DMN91_012080 (Ankyrin repeat and zinc finger domain-containing protein); X777_08564 (Uncharacterized protein); DMN91_002453 (E3 UFM1-protein ligase 1-like protein); DMN91_004969 (Putative Ufm1-specific protease); X777_05337 (Activating signal cointegrator 1 complex subunit); X777_03691 (Ubiquitin-fold modifier); DMN91_007219 (Ufm1-specific protease); DMN91_008255 (DDRGK domain-containing protein); X777_16808 (Activating signal cointegrator 1 complex subunit); DMN91_009606 (Uncharacterized protein); X777_13080 (SKI family transcriptional corepressor 1-like protein-B); X777_07879 (Activating signal cointegrator); DMN91_003773 (Nuclear export mediator factor NEMF-like protein); DMN91_004225 (Ubiquitin-fold modifier-conjugating enzyme 1)
Mixed, incl. RQC complex, and Cellular response to hydrogen peroxide: X777_15574 (E3 ubiquitin-protein ligase listerin); DMN91_012808 (Hexosyltransferase); DMN91_000628 (Transcription factor); DMN91_012080 (Ankyrin repeat and zinc finger domain-containing protein); X777_08564 (Uncharacterized protein); X777_05337 (Activating signal cointegrator 1 complex subunit); X777_16808 (Activating signal cointegrator 1 complex subunit); DMN91_009606 (Uncharacterized protein); X777_07879 (Activating signal cointegrator); DMN91_003773 (Nuclear export mediator factor NEMF-like protein)
RQC complex, and Cellular response to hydrogen peroxide: X777_15574 (E3 ubiquitin-protein ligase listerin); DMN91_000628 (Transcription factor); X777_08564 (Uncharacterized protein); DMN91_009606 (Uncharacterized protein); DMN91_003773 (Nuclear export mediator factor NEMF-like protein)
Mixed, incl. Protein ufmylation, and deUFMylase activity: X777_13266 (Ubiquitin-like modifier-activating enzyme); X777_11015 (CDK5RAP3-like protein); DMN91_002453 (E3 UFM1-protein ligase 1-like protein); DMN91_004969 (Putative Ufm1-specific protease); X777_03691 (Ubiquitin-fold modifier); DMN91_008255 (DDRGK domain-containing protein); DMN91_004225 (Ubiquitin-fold modifier-conjugating enzyme 1)
Oxalate transport, and Prolyl 4-hydroxylase alpha subunit, Fe(2+) 2OG dioxygenase domain: DMN91_000348 (Peptidyl-prolyl cis-trans isomerase); X777_09232 (Prestin); X777_09214 (Prolyl 3-hydroxylase); DMN91_009454 (Prestin); X777_04856 (Peptidyl-prolyl cis-trans isomerase); DMN91_009584 (PKHD domain-containing transmembrane protein-like protein)
Ribonuclease H superfamily: X777_00048 (Uncharacterized protein); X777_01028 (Uncharacterized protein); X777_16320 (Uncharacterized protein); X777_16282 (Uncharacterized protein); X777_16215 (Uncharacterized protein); X777_01144 (Uncharacterized protein); X777_15037 (Uncharacterized protein); X777_16691 (Uncharacterized protein); X777_14482 (Uncharacterized protein); X777_14477 (Uncharacterized protein); X777_14524 (Uncharacterized protein); X777_14421 (Uncharacterized protein); X777_12995 (Uncharacterized protein); X777_13615 (Uncharacterized protein); X777_13179 (Uncharacterized protein); X777_13623 (Uncharacterized protein); X777_12937 (Uncharacterized protein); X777_12492 (Uncharacterized protein); X777_12490 (Uncharacterized protein); X777_11365 (Uncharacterized protein); X777_11799 (Uncharacterized protein); X777_10889 (Uncharacterized protein); X777_10293 (Uncharacterized protein); X777_10301 (Uncharacterized protein); X777_09748 (Uncharacterized protein); X777_09739 (Uncharacterized protein); X777_09665 (Uncharacterized protein); X777_09197 (Uncharacterized protein); X777_08587 (Uncharacterized protein); X777_07715 (Uncharacterized protein); X777_07985 (Uncharacterized protein); X777_06399 (Uncharacterized protein); X777_07425 (Uncharacterized protein); X777_07004 (Uncharacterized protein); X777_05681 (Uncharacterized protein); X777_05733 (Uncharacterized protein); X777_06806 (Uncharacterized protein); X777_04810 (Uncharacterized protein); X777_04243 (Uncharacterized protein); X777_04044 (Uncharacterized protein); X777_03334 (Uncharacterized protein); X777_02307 (Uncharacterized protein); X777_01803 (Uncharacterized protein); X777_01690 (Uncharacterized protein); X777_01497 (DUF4817 domain-containing protein); X777_02007 (Uncharacterized protein); X777_16312 (Uncharacterized protein); X777_13903 (Uncharacterized protein); X777_13632 (Uncharacterized protein); X777_13914 (Uncharacterized protein); X777_13633 (Uncharacterized protein); X777_07810 (Uncharacterized protein); X777_10512 (Uncharacterized protein); X777_06106 (Uncharacterized protein); X777_00645 (Uncharacterized protein); X777_10511 (Uncharacterized protein); X777_10243 (Uncharacterized protein)
Ribonuclease H superfamily: X777_00048 (Uncharacterized protein); X777_01028 (Uncharacterized protein); X777_15037 (Uncharacterized protein); X777_16691 (Uncharacterized protein); X777_14482 (Uncharacterized protein); X777_14477 (Uncharacterized protein); X777_14524 (Uncharacterized protein); X777_14421 (Uncharacterized protein); X777_12995 (Uncharacterized protein); X777_13179 (Uncharacterized protein); X777_13623 (Uncharacterized protein); X777_12937 (Uncharacterized protein); X777_12492 (Uncharacterized protein); X777_12490 (Uncharacterized protein); X777_11799 (Uncharacterized protein); X777_09665 (Uncharacterized protein); X777_08587 (Uncharacterized protein); X777_07715 (Uncharacterized protein); X777_07985 (Uncharacterized protein); X777_07004 (Uncharacterized protein); X777_05681 (Uncharacterized protein); X777_05733 (Uncharacterized protein); X777_04810 (Uncharacterized protein); X777_04243 (Uncharacterized protein); X777_04044 (Uncharacterized protein); X777_03334 (Uncharacterized protein); X777_02307 (Uncharacterized protein); X777_01803 (Uncharacterized protein); X777_01497 (DUF4817 domain-containing protein); X777_02007 (Uncharacterized protein); X777_16312 (Uncharacterized protein); X777_13903 (Uncharacterized protein); X777_13632 (Uncharacterized protein); X777_13914 (Uncharacterized protein); X777_07810 (Uncharacterized protein); X777_06106 (Uncharacterized protein); X777_10243 (Uncharacterized protein)
Ribonuclease H superfamily: X777_01028 (Uncharacterized protein); X777_15037 (Uncharacterized protein); X777_16691 (Uncharacterized protein); X777_14482 (Uncharacterized protein); X777_14524 (Uncharacterized protein); X777_14421 (Uncharacterized protein); X777_13179 (Uncharacterized protein); X777_13623 (Uncharacterized protein); X777_12937 (Uncharacterized protein); X777_12492 (Uncharacterized protein); X777_12490 (Uncharacterized protein); X777_09665 (Uncharacterized protein); X777_08587 (Uncharacterized protein); X777_07715 (Uncharacterized protein); X777_07004 (Uncharacterized protein); X777_05681 (Uncharacterized protein); X777_05733 (Uncharacterized protein); X777_04810 (Uncharacterized protein); X777_03334 (Uncharacterized protein); X777_02307 (Uncharacterized protein); X777_01803 (Uncharacterized protein); X777_01497 (DUF4817 domain-containing protein); X777_16312 (Uncharacterized protein); X777_13903 (Uncharacterized protein); X777_13632 (Uncharacterized protein); X777_06106 (Uncharacterized protein); X777_10243 (Uncharacterized protein)
Ribonuclease H superfamily: X777_01028 (Uncharacterized protein); X777_15037 (Uncharacterized protein); X777_16691 (Uncharacterized protein); X777_14482 (Uncharacterized protein); X777_14524 (Uncharacterized protein); X777_14421 (Uncharacterized protein); X777_13179 (Uncharacterized protein); X777_13623 (Uncharacterized protein); X777_12492 (Uncharacterized protein); X777_12490 (Uncharacterized protein); X777_09665 (Uncharacterized protein); X777_08587 (Uncharacterized protein); X777_07715 (Uncharacterized protein); X777_07004 (Uncharacterized protein); X777_05681 (Uncharacterized protein); X777_05733 (Uncharacterized protein); X777_03334 (Uncharacterized protein); X777_02307 (Uncharacterized protein); X777_01497 (DUF4817 domain-containing protein); X777_16312 (Uncharacterized protein); X777_06106 (Uncharacterized protein); X777_10243 (Uncharacterized protein)
Ribonuclease H superfamily: X777_15037 (Uncharacterized protein); X777_16691 (Uncharacterized protein); X777_14482 (Uncharacterized protein); X777_09665 (Uncharacterized protein); X777_08587 (Uncharacterized protein); X777_07715 (Uncharacterized protein); X777_01497 (DUF4817 domain-containing protein)
Ribonuclease H superfamily: X777_01028 (Uncharacterized protein); X777_14524 (Uncharacterized protein); X777_14421 (Uncharacterized protein); X777_13623 (Uncharacterized protein); X777_05681 (Uncharacterized protein); X777_05733 (Uncharacterized protein); X777_03334 (Uncharacterized protein); X777_02307 (Uncharacterized protein); X777_16312 (Uncharacterized protein); X777_06106 (Uncharacterized protein); X777_10243 (Uncharacterized protein)
Ribonuclease H superfamily: X777_01028 (Uncharacterized protein); X777_14524 (Uncharacterized protein); X777_14421 (Uncharacterized protein); X777_05733 (Uncharacterized protein); X777_02307 (Uncharacterized protein); X777_16312 (Uncharacterized protein)
Ribonuclease H superfamily: X777_12937 (Uncharacterized protein); X777_04810 (Uncharacterized protein); X777_01803 (Uncharacterized protein); X777_13903 (Uncharacterized protein); X777_13632 (Uncharacterized protein)
Ribonuclease H superfamily: X777_00048 (Uncharacterized protein); X777_14477 (Uncharacterized protein); X777_12995 (Uncharacterized protein); X777_11799 (Uncharacterized protein); X777_07985 (Uncharacterized protein); X777_04243 (Uncharacterized protein); X777_04044 (Uncharacterized protein); X777_02007 (Uncharacterized protein); X777_13914 (Uncharacterized protein); X777_07810 (Uncharacterized protein)
Dendrite membrane: X777_14477 (Uncharacterized protein); X777_07985 (Uncharacterized protein); X777_04044 (Uncharacterized protein); X777_13914 (Uncharacterized protein); X777_07810 (Uncharacterized protein)
Ribonuclease H superfamily: X777_16320 (Uncharacterized protein); X777_16282 (Uncharacterized protein); X777_16215 (Uncharacterized protein); X777_13615 (Uncharacterized protein); X777_10889 (Uncharacterized protein); X777_10293 (Uncharacterized protein); X777_10301 (Uncharacterized protein); X777_09748 (Uncharacterized protein); X777_09739 (Uncharacterized protein); X777_09197 (Uncharacterized protein); X777_06399 (Uncharacterized protein); X777_07425 (Uncharacterized protein); X777_06806 (Uncharacterized protein); X777_13633 (Uncharacterized protein); X777_10512 (Uncharacterized protein); X777_00645 (Uncharacterized protein); X777_10511 (Uncharacterized protein)
Ribonuclease H superfamily: X777_16320 (Uncharacterized protein); X777_16282 (Uncharacterized protein); X777_16215 (Uncharacterized protein); X777_13615 (Uncharacterized protein); X777_09748 (Uncharacterized protein); X777_09197 (Uncharacterized protein)
Ribonuclease H superfamily: X777_10293 (Uncharacterized protein); X777_07425 (Uncharacterized protein); X777_06806 (Uncharacterized protein); X777_10512 (Uncharacterized protein); X777_10511 (Uncharacterized protein)
Ribonuclease H superfamily: X777_14653 (Uncharacterized protein); X777_11057 (Uncharacterized protein); X777_10256 (Uncharacterized protein); X777_09164 (Uncharacterized protein); X777_15907 (Uncharacterized protein)
Ribonuclease H superfamily: X777_16390 (Uncharacterized protein); X777_13772 (Uncharacterized protein); X777_11515 (Uncharacterized protein); X777_11667 (Uncharacterized protein); X777_07992 (Uncharacterized protein); X777_07640 (Uncharacterized protein); X777_07417 (Uncharacterized protein); X777_06868 (Uncharacterized protein); X777_05036 (Uncharacterized protein); X777_04330 (Uncharacterized protein); X777_03174 (Uncharacterized protein); X777_08309 (Uncharacterized protein)
Ribonuclease H superfamily: X777_13772 (Uncharacterized protein); X777_07640 (Uncharacterized protein); X777_07417 (Uncharacterized protein); X777_06868 (Uncharacterized protein); X777_05036 (Uncharacterized protein)
Ribonuclease H superfamily: X777_16390 (Uncharacterized protein); X777_11515 (Uncharacterized protein); X777_11667 (Uncharacterized protein); X777_07992 (Uncharacterized protein); X777_04330 (Uncharacterized protein)
Ribonuclease H superfamily: X777_17024 (Uncharacterized protein); X777_12712 (DUF4817 domain-containing protein); X777_11958 (Uncharacterized protein); X777_11464 (DUF4817 domain-containing protein); X777_10518 (Uncharacterized protein); X777_10422 (Uncharacterized protein); X777_08925 (Uncharacterized protein); X777_05283 (Uncharacterized protein); X777_02881 (Uncharacterized protein); X777_11763 (Uncharacterized protein)
Helix-turn-helix domain (DUF4817), and Ribonuclease H superfamily: X777_12712 (DUF4817 domain-containing protein); X777_11958 (Uncharacterized protein); X777_10518 (Uncharacterized protein); X777_10422 (Uncharacterized protein); X777_05283 (Uncharacterized protein)
Dendrite membrane: X777_09657 (Uncharacterized protein); X777_06134 (Uncharacterized protein); X777_13886 (Uncharacterized protein); X777_05453 (Uncharacterized protein); X777_04052 (Uncharacterized protein)
Dendrite membrane: X777_16427 (Uncharacterized protein); X777_12713 (DUF4817 domain-containing protein); X777_10698 (Uncharacterized protein); X777_03190 (Uncharacterized protein); X777_01426 (Uncharacterized protein); X777_02630 (Uncharacterized protein); X777_16395 (Uncharacterized protein)
Mixed, incl. DDE transposase sub-family, and Helix-turn-helix domain (DUF4817): X777_13165 (DUF4817 domain-containing protein); X777_12469 (Uncharacterized protein); X777_09567 (DUF4817 domain-containing protein); X777_10034 (DUF4817 domain-containing protein); X777_08774 (Uncharacterized protein); X777_06849 (Uncharacterized protein); X777_05833 (Uncharacterized protein); X777_05484 (Uncharacterized protein); X777_06188 (Uncharacterized protein); X777_05220 (Uncharacterized protein); X777_04156 (Uncharacterized protein); X777_02894 (DDE_3 domain-containing protein); X777_03040 (DUF4817 domain-containing protein); X777_02354 (DUF4817 domain-containing protein); X777_02360 (DUF4817 domain-containing protein); X777_14705 (Uncharacterized protein); X777_13803 (Uncharacterized protein); X777_12330 (Uncharacterized protein)
Mixed, incl. DDE transposase sub-family, and Helix-turn-helix domain (DUF4817): X777_13165 (DUF4817 domain-containing protein); X777_12469 (Uncharacterized protein); X777_09567 (DUF4817 domain-containing protein); X777_06849 (Uncharacterized protein); X777_05833 (Uncharacterized protein); X777_06188 (Uncharacterized protein); X777_05220 (Uncharacterized protein); X777_04156 (Uncharacterized protein); X777_02894 (DDE_3 domain-containing protein); X777_02354 (DUF4817 domain-containing protein); X777_14705 (Uncharacterized protein); X777_12330 (Uncharacterized protein)
Mixed, incl. DDE transposase sub-family, and Helix-turn-helix domain (DUF4817): X777_09567 (DUF4817 domain-containing protein); X777_06188 (Uncharacterized protein); X777_05220 (Uncharacterized protein); X777_04156 (Uncharacterized protein); X777_02894 (DDE_3 domain-containing protein); X777_14705 (Uncharacterized protein); X777_12330 (Uncharacterized protein)
Helix-turn-helix domain (DUF4817), and Ribonuclease H superfamily: X777_13165 (DUF4817 domain-containing protein); X777_12469 (Uncharacterized protein); X777_06849 (Uncharacterized protein); X777_05833 (Uncharacterized protein); X777_02354 (DUF4817 domain-containing protein)
Dendrite membrane: X777_03135 (Uncharacterized protein); X777_00567 (Uncharacterized protein); X777_16330 (DUF4817 domain-containing protein); X777_15252 (Uncharacterized protein); X777_16701 (Uncharacterized protein); X777_14649 (Uncharacterized protein); X777_15035 (Uncharacterized protein); X777_14099 (Uncharacterized protein); X777_14453 (Uncharacterized protein); X777_13627 (Uncharacterized protein); X777_12631 (Uncharacterized protein); X777_12361 (Uncharacterized protein); X777_11381 (DDE_3 domain-containing protein); X777_12259 (Uncharacterized protein); X777_11105 (DUF4817 domain-containing protein); X777_12384 (Uncharacterized protein); X777_11294 (Uncharacterized protein); X777_10886 (Uncharacterized protein); X777_10420 (Uncharacterized protein); X777_09716 (Uncharacterized protein); X777_09814 (Uncharacterized protein); X777_09737 (Uncharacterized protein); X777_09861 (Uncharacterized protein); X777_08646 (Uncharacterized protein); X777_07986 (Uncharacterized protein); X777_07639 (Uncharacterized protein); X777_08567 (DUF4817 domain-containing protein); X777_06555 (Uncharacterized protein); X777_05748 (Uncharacterized protein); X777_06699 (Uncharacterized protein); X777_04497 (Uncharacterized protein); X777_05324 (Uncharacterized protein); X777_05219 (Uncharacterized protein); X777_06139 (Uncharacterized protein); X777_05744 (Uncharacterized protein); X777_04746 (Uncharacterized protein); X777_03193 (Uncharacterized protein); X777_05218 (Uncharacterized protein); X777_04311 (Uncharacterized protein); X777_04178 (Uncharacterized protein); X777_03215 (Uncharacterized protein); X777_02188 (Uncharacterized protein); X777_02011 (DUF4817 domain-containing protein); X777_00264 (Uncharacterized protein); X777_16753 (Uncharacterized protein); X777_16408 (DUF4817 domain-containing protein); X777_13786 (Uncharacterized protein); X777_13019 (Uncharacterized protein); X777_11253 (Uncharacterized protein); X777_09864 (Uncharacterized protein)
Dendrite membrane: X777_03135 (Uncharacterized protein); X777_00567 (Uncharacterized protein); X777_16330 (DUF4817 domain-containing protein); X777_16701 (Uncharacterized protein); X777_14649 (Uncharacterized protein); X777_15035 (Uncharacterized protein); X777_14099 (Uncharacterized protein); X777_14453 (Uncharacterized protein); X777_13627 (Uncharacterized protein); X777_12631 (Uncharacterized protein); X777_12361 (Uncharacterized protein); X777_12259 (Uncharacterized protein); X777_11105 (DUF4817 domain-containing protein); X777_12384 (Uncharacterized protein); X777_11294 (Uncharacterized protein); X777_10886 (Uncharacterized protein); X777_10420 (Uncharacterized protein); X777_09814 (Uncharacterized protein); X777_09737 (Uncharacterized protein); X777_09861 (Uncharacterized protein); X777_07986 (Uncharacterized protein); X777_07639 (Uncharacterized protein); X777_08567 (DUF4817 domain-containing protein); X777_05748 (Uncharacterized protein); X777_06699 (Uncharacterized protein); X777_04497 (Uncharacterized protein); X777_05324 (Uncharacterized protein); X777_05219 (Uncharacterized protein); X777_06139 (Uncharacterized protein); X777_05744 (Uncharacterized protein); X777_04746 (Uncharacterized protein); X777_03193 (Uncharacterized protein); X777_05218 (Uncharacterized protein); X777_04311 (Uncharacterized protein); X777_04178 (Uncharacterized protein); X777_03215 (Uncharacterized protein); X777_02188 (Uncharacterized protein); X777_02011 (DUF4817 domain-containing protein); X777_00264 (Uncharacterized protein); X777_16753 (Uncharacterized protein); X777_16408 (DUF4817 domain-containing protein); X777_13786 (Uncharacterized protein); X777_13019 (Uncharacterized protein); X777_11253 (Uncharacterized protein); X777_09864 (Uncharacterized protein)
Spliceosomal snRNP complex, and Transferrin: X777_00138 (Small nuclear ribonucleoprotein F); DMN91_001210 (U2 small nuclear ribonucleoprotein B); X777_16479 (Splicing factor 3B subunit); DMN91_006072 (Leucine-rich repeat-containing protein C10orf11-like protein); LSM4 (U6 snRNA-associated Sm-like protein LSm4); X777_15149 (WD repeat-containing protein); DMN91_008328 (Putative U2 small nuclear ribonucleoprotein A); DMN91_009772 (Splicing factor 3A subunit); DMN91_008983 (U4/U6 small nuclear ribonucleoprotein Prp31); DMN91_009086 (U6 snRNA-associated Sm-like protein LSm2); X777_09736 (Splicing factor 3B subunit); DMN91_007031 (Uncharacterized protein); X777_07999 (Small nuclear ribonucleoprotein Sm D1); DMN91_001935 (Small nuclear ribonucleoprotein G); DMN91_007407 (U6 snRNA-associated Sm-like protein LSm6); DMN91_004655 (U5 small nuclear ribonucleoprotein 40 kDa protein); DMN91_007730 (U4/U6 small nuclear ribonucleoprotein Prp4); X777_07105 (U4/U6 small nuclear ribonucleoprotein Prp3); DMN91_000267 (Squamous cell carcinoma antigen recognized by T-cells); LSM1 (U6 snRNA-associated Sm-like protein LSm1); X777_06515 (U4/U6.U5 tri-snRNP-associated protein); DMN91_007433 (Transferrin); DMN91_006771 (Putative ATP-dependent RNA helicase DDX23); DMN91_009373 (Thioredoxin-like protein); X777_04542 (Ribonucloprotein); DMN91_006535 (U1 small nuclear ribonucleoprotein C); DMN91_011507 (Splicing factor 3A subunit); DMN91_003280 (Uncharacterized protein); X777_02912 (LIN1-like protein); DMN91_010321 (U5 small nuclear ribonucleoprotein component); DMN91_010315 (Leucine-rich repeat-containing protein); DMN91_009679 (Splicing factor 3B subunit); X777_02763 (RNA-binding protein); X777_02761 (RNA-binding protein); DMN91_000086 (U4/U6.U5 small nuclear ribonucleoprotein 27 kDa protein); DMN91_009851 (ATP-dependent RNA helicase DDX42); X777_01391 (Splicing factor 3A subunit); X777_01473 (Zinc finger matrin-type protein); X777_01232 (Pre-mRNA branch site p14-like protein); DMN91_006057 (Small nuclear ribonucleoprotein-associated protein); DMN91_001886 (U4/U6.U5 tri-snRNP-associated protein); LSM3 (U6 snRNA-associated Sm-like protein LSm3); DMN91_009503 (Thioredoxin-like protein); DMN91_005804 (Serine/threonine-protein kinase PRP4-like protein); DMN91_006051 (Transferrin); DMN91_010971 (Uncharacterized protein); X777_14853 (Pre-mRNA-processing factor); X777_16170 (Putative ATP-dependent RNA helicase DDX46); DMN91_011160 (Small nuclear ribonucleoprotein Sm D3); X777_13489 (Small nuclear ribonucleoprotein Sm D2); DMN91_010499 (Pre-mRNA-processing-splicing factor); LSM5 (U6 snRNA-associated Sm-like protein LSm5); DMN91_007483 (Splicing factor 3B subunit); X777_14361 (Peptidyl-prolyl cis-trans isomerase); DMN91_010707 (U1 small nuclear ribonucleoprotein 70 kDa); DMN91_011209 (U6 snRNA-associated Sm-like protein LSm7); DMN91_010738 (PHD finger-like domain-containing protein 5A); DMN91_003751 (Splicing factor 3B subunit 5); LSM8 (U6 snRNA-associated Sm-like protein LSm8)
Ribonuclease H superfamily: X777_16330 (DUF4817 domain-containing protein); X777_16701 (Uncharacterized protein); X777_14649 (Uncharacterized protein); X777_14099 (Uncharacterized protein); X777_14453 (Uncharacterized protein); X777_13627 (Uncharacterized protein); X777_12631 (Uncharacterized protein); X777_12361 (Uncharacterized protein); X777_12259 (Uncharacterized protein); X777_12384 (Uncharacterized protein); X777_11294 (Uncharacterized protein); X777_10886 (Uncharacterized protein); X777_10420 (Uncharacterized protein); X777_09737 (Uncharacterized protein); X777_09861 (Uncharacterized protein); X777_07639 (Uncharacterized protein); X777_08567 (DUF4817 domain-containing protein); X777_05748 (Uncharacterized protein); X777_06699 (Uncharacterized protein); X777_04497 (Uncharacterized protein); X777_05324 (Uncharacterized protein); X777_06139 (Uncharacterized protein); X777_04746 (Uncharacterized protein); X777_05218 (Uncharacterized protein); X777_04178 (Uncharacterized protein); X777_02011 (DUF4817 domain-containing protein); X777_16753 (Uncharacterized protein); X777_11253 (Uncharacterized protein); X777_09864 (Uncharacterized protein)
